Organism: Pan troglodytes

Receptors in cell-cell communication lists:
- FZD8: listed by ConnectomeDB2025; inferred from the human pair; PMID 16543246
- KREMEN1: listed by ConnectomeDB2025; inferred from the human pair; PMID 17804805
- LGR4: listed by ConnectomeDB2025; inferred from the human pair; PMID 21693646, 21727895
- LGR5: listed by ConnectomeDB2025; inferred from the human pair; PMID 21693646, 21727895
- LGR6: listed by ConnectomeDB2025; inferred from the human pair; PMID 21727895
- LRP6: listed by ConnectomeDB2025; inferred from the human pair; PMID 16543246, 18400942
- ZNRF3: listed by ConnectomeDB2025; inferred from the human pair; PMID 24349440

Ligand: RSPO1